Regulon: Sobic.004G295500 targets
Species: Sorghum bicolor
Database: PlantRegMap
Method: promoter scan with the factor's binding motif, no further support

Genes with the motif in their promoter (367):
Sobic.001G002200, Sobic.001G012400, Sobic.001G018350, Sobic.001G018700, Sobic.001G020600, Sobic.001G025300, Sobic.001G044400, Sobic.001G056700, Sobic.001G082800, Sobic.001G087201, Sobic.001G093666, Sobic.001G107100, Sobic.001G114600, Sobic.001G147500, Sobic.001G147900, Sobic.001G159032, Sobic.001G170700, Sobic.001G172100, Sobic.001G200100, Sobic.001G209101, Sobic.001G212300, Sobic.001G228500, Sobic.001G238800, Sobic.001G246900, Sobic.001G251200,
Sobic.001G266300, Sobic.001G280500, Sobic.001G290900, Sobic.001G320400, Sobic.001G325500, Sobic.001G329200, Sobic.001G330775, Sobic.001G335600, Sobic.001G337350, Sobic.001G337800, Sobic.001G372600, Sobic.001G425750, Sobic.001G427700, Sobic.001G432900, Sobic.001G452400, Sobic.001G453800, Sobic.001G455200, Sobic.001G462600, Sobic.001G490100, Sobic.001G498800, Sobic.001G512666, Sobic.001G515600, Sobic.001G519700, Sobic.001G539500, Sobic.002G008600,
Sobic.002G019200, Sobic.002G030400, Sobic.002G030500, Sobic.002G035700, Sobic.002G039800, Sobic.002G041000, Sobic.002G043500, Sobic.002G049900, Sobic.002G055300, Sobic.002G056300, Sobic.002G062400, Sobic.002G062500, Sobic.002G064600, Sobic.002G079300, Sobic.002G088300, Sobic.002G088500, Sobic.002G089300, Sobic.002G100832, Sobic.002G115075, Sobic.002G128200, Sobic.002G136900, Sobic.002G148232, Sobic.002G149300, Sobic.002G150200, Sobic.002G160901,
Sobic.002G161400, Sobic.002G173200, Sobic.002G175550, Sobic.002G177700, Sobic.002G178601, Sobic.002G181700, Sobic.002G191200, Sobic.002G191300, Sobic.002G214000, Sobic.002G254500, Sobic.002G257500, Sobic.002G270766, Sobic.002G280800, Sobic.002G285001, Sobic.002G295100, Sobic.002G297600, Sobic.002G300300, Sobic.002G302500, Sobic.002G331400, Sobic.002G335500, Sobic.002G342800, Sobic.002G343300, Sobic.002G344500, Sobic.002G357300, Sobic.002G365300,
Sobic.002G389301, Sobic.002G391900, Sobic.002G396000, Sobic.002G402100, Sobic.002G403300, Sobic.002G414500, Sobic.002G431366, Sobic.003G007000, Sobic.003G014832, Sobic.003G019600, Sobic.003G032600, Sobic.003G034350, Sobic.003G054000, Sobic.003G055500, Sobic.003G079400, Sobic.003G079466, Sobic.003G101600, Sobic.003G109766, Sobic.003G110932, Sobic.003G131100, Sobic.003G131200, Sobic.003G133700, Sobic.003G138000, Sobic.003G145900, Sobic.003G149600,
Sobic.003G203200, Sobic.003G207200, Sobic.003G210000, Sobic.003G225200, Sobic.003G232400, Sobic.003G236551, Sobic.003G239500, Sobic.003G245600, Sobic.003G253400, Sobic.003G258300, Sobic.003G258400, Sobic.003G279000, Sobic.003G284500, Sobic.003G293800, Sobic.003G314566, Sobic.003G321700, Sobic.003G336200, Sobic.003G359350, Sobic.003G369500, Sobic.003G400332, Sobic.003G419200, Sobic.003G429000, Sobic.003G435700, Sobic.003G445100, Sobic.004G016500,
Sobic.004G016900, Sobic.004G033500, Sobic.004G042501, Sobic.004G044900, Sobic.004G046001, Sobic.004G049800, Sobic.004G056400, Sobic.004G061600, Sobic.004G081100, Sobic.004G091900, Sobic.004G094900, Sobic.004G104000, Sobic.004G104200, Sobic.004G108001, Sobic.004G116900, Sobic.004G138300, Sobic.004G139800, Sobic.004G147400, Sobic.004G154466, Sobic.004G168200, Sobic.004G170200, Sobic.004G192400, Sobic.004G197900, Sobic.004G208400, Sobic.004G222150,
Sobic.004G225100, Sobic.004G245800, Sobic.004G253500, Sobic.004G255900, Sobic.004G259366, Sobic.004G271900, Sobic.004G293400, Sobic.004G294600, Sobic.004G299200, Sobic.004G308500, Sobic.004G328100, Sobic.004G334300, Sobic.004G337900, Sobic.004G345400, Sobic.004G356200, Sobic.005G011700, Sobic.005G017300, Sobic.005G022400, Sobic.005G031901, Sobic.005G037900, Sobic.005G045300, Sobic.005G045750, Sobic.005G047500, Sobic.005G059600, Sobic.005G060000,
Sobic.005G060766, Sobic.005G061700, Sobic.005G092800, Sobic.005G096300, Sobic.005G096866, Sobic.005G110439, Sobic.005G111550, Sobic.005G126900, Sobic.005G129950, Sobic.005G145550, Sobic.005G151350, Sobic.005G170500, Sobic.005G171700, Sobic.005G177025, Sobic.005G177100, Sobic.005G178950, Sobic.005G191000, Sobic.005G191101, Sobic.005G196200, Sobic.005G203800, Sobic.005G207550, Sobic.005G213300, Sobic.005G219300, Sobic.005G226600, Sobic.006G007450,
Sobic.006G027601, Sobic.006G028550, Sobic.006G032500, Sobic.006G056300, Sobic.006G068500, Sobic.006G075500, Sobic.006G113000, Sobic.006G135800, Sobic.006G145400, Sobic.006G145650, Sobic.006G150300, Sobic.006G178400, Sobic.006G178500, Sobic.006G202000, Sobic.006G204400, Sobic.006G206400, Sobic.006G239200, Sobic.006G248600, Sobic.006G281066, Sobic.007G005900, Sobic.007G007100, Sobic.007G007250, Sobic.007G010550, Sobic.007G028600, Sobic.007G030700,
Sobic.007G032600, Sobic.007G035100, Sobic.007G046950, Sobic.007G049100, Sobic.007G049500, Sobic.007G050650, Sobic.007G057400, Sobic.007G078900, Sobic.007G081900, Sobic.007G084100, Sobic.007G094100, Sobic.007G100425, Sobic.007G104866, Sobic.007G110366, Sobic.007G113800, Sobic.007G115500, Sobic.007G155600, Sobic.007G161100, Sobic.007G166400, Sobic.007G181701, Sobic.007G194900, Sobic.007G198800, Sobic.007G203000, Sobic.007G217800, Sobic.007G223200,
Sobic.008G006300, Sobic.008G041700, Sobic.008G041800, Sobic.008G050600, Sobic.008G058400, Sobic.008G062200, Sobic.008G075350, Sobic.008G083300, Sobic.008G087500, Sobic.008G107800, Sobic.008G123200, Sobic.008G156000, Sobic.008G168866, Sobic.008G175300, Sobic.008G175400, Sobic.008G177800, Sobic.008G189800, Sobic.008G190300, Sobic.009G008300, Sobic.009G021600, Sobic.009G025400, Sobic.009G031100, Sobic.009G035500, Sobic.009G046800, Sobic.009G051001,
Sobic.009G069800, Sobic.009G103500, Sobic.009G104100, Sobic.009G117700, Sobic.009G127400, Sobic.009G136950, Sobic.009G139900, Sobic.009G146500, Sobic.009G153900, Sobic.009G161100, Sobic.009G176200, Sobic.009G176300, Sobic.009G176366, Sobic.009G182800, Sobic.009G183000, Sobic.009G192000, Sobic.009G197100, Sobic.009G197400, Sobic.009G199001, Sobic.009G202900, Sobic.009G244100, Sobic.009G248300, Sobic.009G249301, Sobic.010G000300, Sobic.010G004100,
Sobic.010G008400, Sobic.010G018200, Sobic.010G024000, Sobic.010G041900, Sobic.010G042800, Sobic.010G070750, Sobic.010G074000, Sobic.010G082201, Sobic.010G088950, Sobic.010G089100, Sobic.010G100300, Sobic.010G106700, Sobic.010G117450, Sobic.010G135450, Sobic.010G136400, Sobic.010G137600, Sobic.010G143000, Sobic.010G145650, Sobic.010G148600, Sobic.010G151050, Sobic.010G153900, Sobic.010G154000, Sobic.010G157200, Sobic.010G157500, Sobic.010G174300,
Sobic.010G177000, Sobic.010G189800, Sobic.010G196300, Sobic.010G198400, Sobic.010G207400, Sobic.010G214100, Sobic.010G216000, Sobic.010G222800, Sobic.010G225201, Sobic.010G230400, Sobic.010G261300, Sobic.010G261500, Sobic.010G267000, Sobic.010G270300, Sobic.010G270900, Sobic.K005200, Sobic.K040800
